Pathway: Cobalamin transport and metabolism - Sphingomonas sanxanigenens
KEGG pathway ssan04980
Organism: Sphingomonas sanxanigenens (Prokaryotes > Bacteria > Alphaproteobacteria > Sphingomonas)
Derived from the reference map by orthology, which does not show that the pathway is active here.
Class: Organismal Systems > Digestive system

## Interactions and regulation (reference wiring, genes placed by orthology)
NX02_16480 [MMAB] activates Cob(II)alamin by binding.
Cobamide coenzyme activates NX02_10710 [MUT].

## Genes
NX02_16480: hypothetical protein [K00798; EC 2.5.1.17]
NX02_10710: methylmalonyl-CoA mutase [K01847; EC 5.4.99.2]
NX02_28280: 5-methyltetrahydrofolate--homocysteine methyltransferase [K00548; EC 2.1.1.13]
NX02_28285: 5-methyltetrahydrofolate--homocysteine methyltransferase [K00548; EC 2.1.1.13]
